Organism: Oncorhynchus mykiss. Proteins placed by automatic annotation (unreviewed entries).

Member: L-serine-phosphatidylethanolamine phosphatidyltransferase (EC 2.7.8.29). Genes: ENSOMYG00000011527.2 (A0A8C7PKQ2), ptdss1a (A0A8K9UK94)
  a 1,2-diacyl-sn-glycero-3-phosphoethanolamine + L-serine = a 1,2-diacyl-sn-glycero-3-phospho-L-serine + ethanolamine [RHEA:27606]
Member: L-serine-phosphatidylethanolamine phosphatidyltransferase (EC 2.7.8.29). Genes: ptdss2 (A0A8C7QKN1)
  a 1,2-diacyl-sn-glycero-3-phosphoethanolamine + L-serine = a 1,2-diacyl-sn-glycero-3-phospho-L-serine + ethanolamine [RHEA:27606]
  1-octadecanoyl-2-(4Z,7Z,10Z,13Z,16Z,19Z-docosahexaenoyl)-sn-glycero-3-phosphoethanolamine + L-serine = 1-octadecanoyl-2-(4Z,7Z,10Z,13Z,16Z,19Z-docosahexaenoyl)-sn-glycero-3-phosphoserine + ethanolamine [RHEA:41492]
  1-hexadecanoyl-2-(4Z,7Z,10Z,13Z,16Z,19Z-docosahexaenoyl)-sn-glycero-3-phosphoethanolamine + L-serine = 1-hexadecanoyl-2-(4Z,7Z,10Z,13Z,16Z,19Z-docosahexaenoyl)-sn-glycero-3-phosphoserine + ethanolamine [RHEA:41488]
  1-octadecanoyl-2-(9Z-octadecenoyl)-sn-glycero-3-phosphoethanolamine + L-serine = 1-octadecanoyl-2-(9Z-octadecenoyl)-sn-glycero-3-phospho-L-serine + ethanolamine [RHEA:40795]
  1-(1Z-octadecenyl)-2-(5Z,8Z,11Z,14Z- eicosatetraenoyl)-sn-glycero-3-phosphoethanolamine + L-serine = 1-(1Z-octadecenyl)-2-(5Z,8Z,11Z,14Z-eicosatetraenoyl)-sn-glycero-3-phospho-L-serine + ethanolamine [RHEA:41604]
  1-(1Z-octadecenyl)-2-(4Z,7Z,10Z,13Z,16Z,19Z-docosahexaenoyl)-sn-glycero-3-phosphoethanolamine + L-serine = 1-(1Z-octadecenyl)-2-(4Z,7Z,10Z,13Z,16Z,19Z-docosahexaenoyl)-sn-glycero-3-phospho-L-serine + ethanolamine [RHEA:41496]
  1-(1Z-octadecenyl)-2-(9Z-octadecenoyl)-sn-glycero-3-phosphoethanolamine + L-serine = 1-(1Z-octadecenyl)-2-(9Z-octadecenoyl)-sn-glycero-3-phospho-L-serine + ethanolamine [RHEA:41600]
  1-octadecanoyl-2-(5Z,8Z,11Z,14Z)-eicosatetraenoyl-sn-glycero-3-phosphoethanolamine + L-serine = 1-octadecanoyl-2-(5Z,8Z,11Z,14Z)-eicosatetraenoyl-sn-glycero-3-phosphoserine + ethanolamine [RHEA:41500]
  1-hexadecanoyl-2-(9Z-octadecenoyl)-sn-glycero-3-phosphoethanolamine + L-serine = 1-hexadecanoyl-2-(9Z-octadecenoyl)-sn-glycero-3-phospho-L-serine + ethanolamine [RHEA:41484]
Member: L-serine-phosphatidylethanolamine phosphatidyltransferase (EC 2.7.8.29). Genes: ptdss2 (A0A8C7QKV4)
  a 1,2-diacyl-sn-glycero-3-phosphoethanolamine + L-serine = a 1,2-diacyl-sn-glycero-3-phospho-L-serine + ethanolamine [RHEA:27606]
  1-octadecanoyl-2-(4Z,7Z,10Z,13Z,16Z,19Z-docosahexaenoyl)-sn-glycero-3-phosphoethanolamine + L-serine = 1-octadecanoyl-2-(4Z,7Z,10Z,13Z,16Z,19Z-docosahexaenoyl)-sn-glycero-3-phosphoserine + ethanolamine [RHEA:41492]
  1-(1Z-octadecenyl)-2-(4Z,7Z,10Z,13Z,16Z,19Z-docosahexaenoyl)-sn-glycero-3-phosphoethanolamine + L-serine = 1-(1Z-octadecenyl)-2-(4Z,7Z,10Z,13Z,16Z,19Z-docosahexaenoyl)-sn-glycero-3-phospho-L-serine + ethanolamine [RHEA:41496]
  1-hexadecanoyl-2-(9Z-octadecenoyl)-sn-glycero-3-phosphoethanolamine + L-serine = 1-hexadecanoyl-2-(9Z-octadecenoyl)-sn-glycero-3-phospho-L-serine + ethanolamine [RHEA:41484]
  1-octadecanoyl-2-(9Z-octadecenoyl)-sn-glycero-3-phosphoethanolamine + L-serine = 1-octadecanoyl-2-(9Z-octadecenoyl)-sn-glycero-3-phospho-L-serine + ethanolamine [RHEA:40795]
  1-hexadecanoyl-2-(4Z,7Z,10Z,13Z,16Z,19Z-docosahexaenoyl)-sn-glycero-3-phosphoethanolamine + L-serine = 1-hexadecanoyl-2-(4Z,7Z,10Z,13Z,16Z,19Z-docosahexaenoyl)-sn-glycero-3-phosphoserine + ethanolamine [RHEA:41488]
  1-octadecanoyl-2-(5Z,8Z,11Z,14Z)-eicosatetraenoyl-sn-glycero-3-phosphoethanolamine + L-serine = 1-octadecanoyl-2-(5Z,8Z,11Z,14Z)-eicosatetraenoyl-sn-glycero-3-phosphoserine + ethanolamine [RHEA:41500]
  1-(1Z-octadecenyl)-2-(9Z-octadecenoyl)-sn-glycero-3-phosphoethanolamine + L-serine = 1-(1Z-octadecenyl)-2-(9Z-octadecenoyl)-sn-glycero-3-phospho-L-serine + ethanolamine [RHEA:41600]
  1-(1Z-octadecenyl)-2-(5Z,8Z,11Z,14Z- eicosatetraenoyl)-sn-glycero-3-phosphoethanolamine + L-serine = 1-(1Z-octadecenyl)-2-(5Z,8Z,11Z,14Z-eicosatetraenoyl)-sn-glycero-3-phospho-L-serine + ethanolamine [RHEA:41604]
Member: L-serine-phosphatidylethanolamine phosphatidyltransferase (EC 2.7.8.29). Genes: ptdss2 (A0A8C7QKE3)
  a 1,2-diacyl-sn-glycero-3-phosphoethanolamine + L-serine = a 1,2-diacyl-sn-glycero-3-phospho-L-serine + ethanolamine [RHEA:27606]
  1-(1Z-octadecenyl)-2-(4Z,7Z,10Z,13Z,16Z,19Z-docosahexaenoyl)-sn-glycero-3-phosphoethanolamine + L-serine = 1-(1Z-octadecenyl)-2-(4Z,7Z,10Z,13Z,16Z,19Z-docosahexaenoyl)-sn-glycero-3-phospho-L-serine + ethanolamine [RHEA:41496]
  1-octadecanoyl-2-(5Z,8Z,11Z,14Z)-eicosatetraenoyl-sn-glycero-3-phosphoethanolamine + L-serine = 1-octadecanoyl-2-(5Z,8Z,11Z,14Z)-eicosatetraenoyl-sn-glycero-3-phosphoserine + ethanolamine [RHEA:41500]
  1-octadecanoyl-2-(9Z-octadecenoyl)-sn-glycero-3-phosphoethanolamine + L-serine = 1-octadecanoyl-2-(9Z-octadecenoyl)-sn-glycero-3-phospho-L-serine + ethanolamine [RHEA:40795]
  1-octadecanoyl-2-(4Z,7Z,10Z,13Z,16Z,19Z-docosahexaenoyl)-sn-glycero-3-phosphoethanolamine + L-serine = 1-octadecanoyl-2-(4Z,7Z,10Z,13Z,16Z,19Z-docosahexaenoyl)-sn-glycero-3-phosphoserine + ethanolamine [RHEA:41492]
  1-(1Z-octadecenyl)-2-(9Z-octadecenoyl)-sn-glycero-3-phosphoethanolamine + L-serine = 1-(1Z-octadecenyl)-2-(9Z-octadecenoyl)-sn-glycero-3-phospho-L-serine + ethanolamine [RHEA:41600]
  1-hexadecanoyl-2-(4Z,7Z,10Z,13Z,16Z,19Z-docosahexaenoyl)-sn-glycero-3-phosphoethanolamine + L-serine = 1-hexadecanoyl-2-(4Z,7Z,10Z,13Z,16Z,19Z-docosahexaenoyl)-sn-glycero-3-phosphoserine + ethanolamine [RHEA:41488]
  1-(1Z-octadecenyl)-2-(5Z,8Z,11Z,14Z- eicosatetraenoyl)-sn-glycero-3-phosphoethanolamine + L-serine = 1-(1Z-octadecenyl)-2-(5Z,8Z,11Z,14Z-eicosatetraenoyl)-sn-glycero-3-phospho-L-serine + ethanolamine [RHEA:41604]
  1-hexadecanoyl-2-(9Z-octadecenoyl)-sn-glycero-3-phosphoethanolamine + L-serine = 1-hexadecanoyl-2-(9Z-octadecenoyl)-sn-glycero-3-phospho-L-serine + ethanolamine [RHEA:41484]
Member: L-serine-phosphatidylethanolamine phosphatidyltransferase (EC 2.7.8.29). Genes: ptdss2 (A0A8C7QM76)
  a 1,2-diacyl-sn-glycero-3-phosphoethanolamine + L-serine = a 1,2-diacyl-sn-glycero-3-phospho-L-serine + ethanolamine [RHEA:27606]
  1-(1Z-octadecenyl)-2-(4Z,7Z,10Z,13Z,16Z,19Z-docosahexaenoyl)-sn-glycero-3-phosphoethanolamine + L-serine = 1-(1Z-octadecenyl)-2-(4Z,7Z,10Z,13Z,16Z,19Z-docosahexaenoyl)-sn-glycero-3-phospho-L-serine + ethanolamine [RHEA:41496]
  1-(1Z-octadecenyl)-2-(9Z-octadecenoyl)-sn-glycero-3-phosphoethanolamine + L-serine = 1-(1Z-octadecenyl)-2-(9Z-octadecenoyl)-sn-glycero-3-phospho-L-serine + ethanolamine [RHEA:41600]
  1-(1Z-octadecenyl)-2-(5Z,8Z,11Z,14Z- eicosatetraenoyl)-sn-glycero-3-phosphoethanolamine + L-serine = 1-(1Z-octadecenyl)-2-(5Z,8Z,11Z,14Z-eicosatetraenoyl)-sn-glycero-3-phospho-L-serine + ethanolamine [RHEA:41604]
  1-octadecanoyl-2-(9Z-octadecenoyl)-sn-glycero-3-phosphoethanolamine + L-serine = 1-octadecanoyl-2-(9Z-octadecenoyl)-sn-glycero-3-phospho-L-serine + ethanolamine [RHEA:40795]
  1-hexadecanoyl-2-(4Z,7Z,10Z,13Z,16Z,19Z-docosahexaenoyl)-sn-glycero-3-phosphoethanolamine + L-serine = 1-hexadecanoyl-2-(4Z,7Z,10Z,13Z,16Z,19Z-docosahexaenoyl)-sn-glycero-3-phosphoserine + ethanolamine [RHEA:41488]
  1-octadecanoyl-2-(4Z,7Z,10Z,13Z,16Z,19Z-docosahexaenoyl)-sn-glycero-3-phosphoethanolamine + L-serine = 1-octadecanoyl-2-(4Z,7Z,10Z,13Z,16Z,19Z-docosahexaenoyl)-sn-glycero-3-phosphoserine + ethanolamine [RHEA:41492]
  1-octadecanoyl-2-(5Z,8Z,11Z,14Z)-eicosatetraenoyl-sn-glycero-3-phosphoethanolamine + L-serine = 1-octadecanoyl-2-(5Z,8Z,11Z,14Z)-eicosatetraenoyl-sn-glycero-3-phosphoserine + ethanolamine [RHEA:41500]
  1-hexadecanoyl-2-(9Z-octadecenoyl)-sn-glycero-3-phosphoethanolamine + L-serine = 1-hexadecanoyl-2-(9Z-octadecenoyl)-sn-glycero-3-phospho-L-serine + ethanolamine [RHEA:41484]
Member: L-serine-phosphatidylethanolamine phosphatidyltransferase (EC 2.7.8.29). Genes: ptdss2 (A0A8C7QID2)
  a 1,2-diacyl-sn-glycero-3-phosphoethanolamine + L-serine = a 1,2-diacyl-sn-glycero-3-phospho-L-serine + ethanolamine [RHEA:27606]
  1-octadecanoyl-2-(5Z,8Z,11Z,14Z)-eicosatetraenoyl-sn-glycero-3-phosphoethanolamine + L-serine = 1-octadecanoyl-2-(5Z,8Z,11Z,14Z)-eicosatetraenoyl-sn-glycero-3-phosphoserine + ethanolamine [RHEA:41500]
  1-octadecanoyl-2-(4Z,7Z,10Z,13Z,16Z,19Z-docosahexaenoyl)-sn-glycero-3-phosphoethanolamine + L-serine = 1-octadecanoyl-2-(4Z,7Z,10Z,13Z,16Z,19Z-docosahexaenoyl)-sn-glycero-3-phosphoserine + ethanolamine [RHEA:41492]
  1-(1Z-octadecenyl)-2-(5Z,8Z,11Z,14Z- eicosatetraenoyl)-sn-glycero-3-phosphoethanolamine + L-serine = 1-(1Z-octadecenyl)-2-(5Z,8Z,11Z,14Z-eicosatetraenoyl)-sn-glycero-3-phospho-L-serine + ethanolamine [RHEA:41604]
  1-hexadecanoyl-2-(9Z-octadecenoyl)-sn-glycero-3-phosphoethanolamine + L-serine = 1-hexadecanoyl-2-(9Z-octadecenoyl)-sn-glycero-3-phospho-L-serine + ethanolamine [RHEA:41484]
  1-octadecanoyl-2-(9Z-octadecenoyl)-sn-glycero-3-phosphoethanolamine + L-serine = 1-octadecanoyl-2-(9Z-octadecenoyl)-sn-glycero-3-phospho-L-serine + ethanolamine [RHEA:40795]
  1-(1Z-octadecenyl)-2-(9Z-octadecenoyl)-sn-glycero-3-phosphoethanolamine + L-serine = 1-(1Z-octadecenyl)-2-(9Z-octadecenoyl)-sn-glycero-3-phospho-L-serine + ethanolamine [RHEA:41600]
  1-hexadecanoyl-2-(4Z,7Z,10Z,13Z,16Z,19Z-docosahexaenoyl)-sn-glycero-3-phosphoethanolamine + L-serine = 1-hexadecanoyl-2-(4Z,7Z,10Z,13Z,16Z,19Z-docosahexaenoyl)-sn-glycero-3-phosphoserine + ethanolamine [RHEA:41488]
  1-(1Z-octadecenyl)-2-(4Z,7Z,10Z,13Z,16Z,19Z-docosahexaenoyl)-sn-glycero-3-phosphoethanolamine + L-serine = 1-(1Z-octadecenyl)-2-(4Z,7Z,10Z,13Z,16Z,19Z-docosahexaenoyl)-sn-glycero-3-phospho-L-serine + ethanolamine [RHEA:41496]
Member: L-serine-phosphatidylethanolamine phosphatidyltransferase (EC 2.7.8.29). Genes: ptdss2 (A0A8C7QM81)
  a 1,2-diacyl-sn-glycero-3-phosphoethanolamine + L-serine = a 1,2-diacyl-sn-glycero-3-phospho-L-serine + ethanolamine [RHEA:27606]
  1-octadecanoyl-2-(5Z,8Z,11Z,14Z)-eicosatetraenoyl-sn-glycero-3-phosphoethanolamine + L-serine = 1-octadecanoyl-2-(5Z,8Z,11Z,14Z)-eicosatetraenoyl-sn-glycero-3-phosphoserine + ethanolamine [RHEA:41500]
  1-(1Z-octadecenyl)-2-(4Z,7Z,10Z,13Z,16Z,19Z-docosahexaenoyl)-sn-glycero-3-phosphoethanolamine + L-serine = 1-(1Z-octadecenyl)-2-(4Z,7Z,10Z,13Z,16Z,19Z-docosahexaenoyl)-sn-glycero-3-phospho-L-serine + ethanolamine [RHEA:41496]
  1-octadecanoyl-2-(9Z-octadecenoyl)-sn-glycero-3-phosphoethanolamine + L-serine = 1-octadecanoyl-2-(9Z-octadecenoyl)-sn-glycero-3-phospho-L-serine + ethanolamine [RHEA:40795]
  1-(1Z-octadecenyl)-2-(9Z-octadecenoyl)-sn-glycero-3-phosphoethanolamine + L-serine = 1-(1Z-octadecenyl)-2-(9Z-octadecenoyl)-sn-glycero-3-phospho-L-serine + ethanolamine [RHEA:41600]
  1-hexadecanoyl-2-(4Z,7Z,10Z,13Z,16Z,19Z-docosahexaenoyl)-sn-glycero-3-phosphoethanolamine + L-serine = 1-hexadecanoyl-2-(4Z,7Z,10Z,13Z,16Z,19Z-docosahexaenoyl)-sn-glycero-3-phosphoserine + ethanolamine [RHEA:41488]
  1-octadecanoyl-2-(4Z,7Z,10Z,13Z,16Z,19Z-docosahexaenoyl)-sn-glycero-3-phosphoethanolamine + L-serine = 1-octadecanoyl-2-(4Z,7Z,10Z,13Z,16Z,19Z-docosahexaenoyl)-sn-glycero-3-phosphoserine + ethanolamine [RHEA:41492]
  1-hexadecanoyl-2-(9Z-octadecenoyl)-sn-glycero-3-phosphoethanolamine + L-serine = 1-hexadecanoyl-2-(9Z-octadecenoyl)-sn-glycero-3-phospho-L-serine + ethanolamine [RHEA:41484]
  1-(1Z-octadecenyl)-2-(5Z,8Z,11Z,14Z- eicosatetraenoyl)-sn-glycero-3-phosphoethanolamine + L-serine = 1-(1Z-octadecenyl)-2-(5Z,8Z,11Z,14Z-eicosatetraenoyl)-sn-glycero-3-phospho-L-serine + ethanolamine [RHEA:41604]
Member: L-serine-phosphatidylethanolamine phosphatidyltransferase (EC 2.7.8.29). Genes: ptdss2 (A0A8C7VN65)
  a 1,2-diacyl-sn-glycero-3-phosphoethanolamine + L-serine = a 1,2-diacyl-sn-glycero-3-phospho-L-serine + ethanolamine [RHEA:27606]
  1-(1Z-octadecenyl)-2-(9Z-octadecenoyl)-sn-glycero-3-phosphoethanolamine + L-serine = 1-(1Z-octadecenyl)-2-(9Z-octadecenoyl)-sn-glycero-3-phospho-L-serine + ethanolamine [RHEA:41600]
  1-(1Z-octadecenyl)-2-(4Z,7Z,10Z,13Z,16Z,19Z-docosahexaenoyl)-sn-glycero-3-phosphoethanolamine + L-serine = 1-(1Z-octadecenyl)-2-(4Z,7Z,10Z,13Z,16Z,19Z-docosahexaenoyl)-sn-glycero-3-phospho-L-serine + ethanolamine [RHEA:41496]
  1-hexadecanoyl-2-(9Z-octadecenoyl)-sn-glycero-3-phosphoethanolamine + L-serine = 1-hexadecanoyl-2-(9Z-octadecenoyl)-sn-glycero-3-phospho-L-serine + ethanolamine [RHEA:41484]
  1-(1Z-octadecenyl)-2-(5Z,8Z,11Z,14Z- eicosatetraenoyl)-sn-glycero-3-phosphoethanolamine + L-serine = 1-(1Z-octadecenyl)-2-(5Z,8Z,11Z,14Z-eicosatetraenoyl)-sn-glycero-3-phospho-L-serine + ethanolamine [RHEA:41604]
  1-octadecanoyl-2-(9Z-octadecenoyl)-sn-glycero-3-phosphoethanolamine + L-serine = 1-octadecanoyl-2-(9Z-octadecenoyl)-sn-glycero-3-phospho-L-serine + ethanolamine [RHEA:40795]
  1-hexadecanoyl-2-(4Z,7Z,10Z,13Z,16Z,19Z-docosahexaenoyl)-sn-glycero-3-phosphoethanolamine + L-serine = 1-hexadecanoyl-2-(4Z,7Z,10Z,13Z,16Z,19Z-docosahexaenoyl)-sn-glycero-3-phosphoserine + ethanolamine [RHEA:41488]
  1-octadecanoyl-2-(4Z,7Z,10Z,13Z,16Z,19Z-docosahexaenoyl)-sn-glycero-3-phosphoethanolamine + L-serine = 1-octadecanoyl-2-(4Z,7Z,10Z,13Z,16Z,19Z-docosahexaenoyl)-sn-glycero-3-phosphoserine + ethanolamine [RHEA:41492]
  1-octadecanoyl-2-(5Z,8Z,11Z,14Z)-eicosatetraenoyl-sn-glycero-3-phosphoethanolamine + L-serine = 1-octadecanoyl-2-(5Z,8Z,11Z,14Z)-eicosatetraenoyl-sn-glycero-3-phosphoserine + ethanolamine [RHEA:41500]
Member: L-serine-phosphatidylethanolamine phosphatidyltransferase (EC 2.7.8.29). Genes: ptdss2 (A0A8C7VPM9)
  a 1,2-diacyl-sn-glycero-3-phosphoethanolamine + L-serine = a 1,2-diacyl-sn-glycero-3-phospho-L-serine + ethanolamine [RHEA:27606]
  1-(1Z-octadecenyl)-2-(5Z,8Z,11Z,14Z- eicosatetraenoyl)-sn-glycero-3-phosphoethanolamine + L-serine = 1-(1Z-octadecenyl)-2-(5Z,8Z,11Z,14Z-eicosatetraenoyl)-sn-glycero-3-phospho-L-serine + ethanolamine [RHEA:41604]
  1-hexadecanoyl-2-(9Z-octadecenoyl)-sn-glycero-3-phosphoethanolamine + L-serine = 1-hexadecanoyl-2-(9Z-octadecenoyl)-sn-glycero-3-phospho-L-serine + ethanolamine [RHEA:41484]
  1-octadecanoyl-2-(4Z,7Z,10Z,13Z,16Z,19Z-docosahexaenoyl)-sn-glycero-3-phosphoethanolamine + L-serine = 1-octadecanoyl-2-(4Z,7Z,10Z,13Z,16Z,19Z-docosahexaenoyl)-sn-glycero-3-phosphoserine + ethanolamine [RHEA:41492]
  1-octadecanoyl-2-(5Z,8Z,11Z,14Z)-eicosatetraenoyl-sn-glycero-3-phosphoethanolamine + L-serine = 1-octadecanoyl-2-(5Z,8Z,11Z,14Z)-eicosatetraenoyl-sn-glycero-3-phosphoserine + ethanolamine [RHEA:41500]
  1-(1Z-octadecenyl)-2-(4Z,7Z,10Z,13Z,16Z,19Z-docosahexaenoyl)-sn-glycero-3-phosphoethanolamine + L-serine = 1-(1Z-octadecenyl)-2-(4Z,7Z,10Z,13Z,16Z,19Z-docosahexaenoyl)-sn-glycero-3-phospho-L-serine + ethanolamine [RHEA:41496]
  1-hexadecanoyl-2-(4Z,7Z,10Z,13Z,16Z,19Z-docosahexaenoyl)-sn-glycero-3-phosphoethanolamine + L-serine = 1-hexadecanoyl-2-(4Z,7Z,10Z,13Z,16Z,19Z-docosahexaenoyl)-sn-glycero-3-phosphoserine + ethanolamine [RHEA:41488]
  1-octadecanoyl-2-(9Z-octadecenoyl)-sn-glycero-3-phosphoethanolamine + L-serine = 1-octadecanoyl-2-(9Z-octadecenoyl)-sn-glycero-3-phospho-L-serine + ethanolamine [RHEA:40795]
  1-(1Z-octadecenyl)-2-(9Z-octadecenoyl)-sn-glycero-3-phosphoethanolamine + L-serine = 1-(1Z-octadecenyl)-2-(9Z-octadecenoyl)-sn-glycero-3-phospho-L-serine + ethanolamine [RHEA:41600]
Member: L-serine-phosphatidylethanolamine phosphatidyltransferase (EC 2.7.8.29). Genes: ptdss1b (A0A060XQT7)
  a 1,2-diacyl-sn-glycero-3-phosphoethanolamine + L-serine = a 1,2-diacyl-sn-glycero-3-phospho-L-serine + ethanolamine [RHEA:27606]
  a 1,2-diacyl-sn-glycero-3-phosphocholine + L-serine = a 1,2-diacyl-sn-glycero-3-phospho-L-serine + choline [RHEA:45088]

Pathway: phosphatidylserine biosynthesis (phospholipid metabolism) in Oncorhynchus mykiss.
